A KEGG organism pathway
Organism: Phaeobacter sp. G2 (Prokaryotes > Bacteria > Alphaproteobacteria > Phaeobacter)
Projected from a reference pathway through KEGG orthologs, so not all of it need apply to this organism.

[Reaction sequence 1]
1) L-Aspartate => 4-Phospho-L-aspartate. ATP + L-Aspartate <=> ADP + 4-Phospho-L-aspartate (R00480, EC 2.7.2.4). Catalysed by aspartate kinase: N1037_15630.
2) 4-Phospho-L-aspartate => L-Aspartate 4-semialdehyde. L-Aspartate 4-semialdehyde + Orthophosphate + NADP+ <=> 4-Phospho-L-aspartate + NADPH + H+ (R02291, EC 1.2.1.11). Catalysed by aspartate-semialdehyde dehydrogenase: N1037_02220.
3) L-Aspartate 4-semialdehyde => (2S,4S)-4-Hydroxy-2,3,4,5-tetrahydrodipicolinate. L-Aspartate 4-semialdehyde + Pyruvate <=> (2S,4S)-4-Hydroxy-2,3,4,5-tetrahydrodipicolinate + H2O (R10147, EC 4.3.3.7). Catalysed by 4-hydroxy-tetrahydrodipicolinate synthase: N1037_06175, dapA (N1037_18470).
4) (2S,4S)-4-Hydroxy-2,3,4,5-tetrahydrodipicolinate => 2,3,4,5-Tetrahydrodipicolinate. 2,3,4,5-Tetrahydrodipicolinate + NAD+ + H2O <=> (2S,4S)-4-Hydroxy-2,3,4,5-tetrahydrodipicolinate + NADH + H+ (R04198, EC 1.17.1.8). Catalysed by 4-hydroxy-tetrahydrodipicolinate reductase: dapB (N1037_19550). Alternatively: 2,3,4,5-Tetrahydrodipicolinate + NADP+ + H2O <=> (2S,4S)-4-Hydroxy-2,3,4,5-tetrahydrodipicolinate + NADPH + H+ (R04199, EC 1.17.1.8). Catalysed by 4-hydroxy-tetrahydrodipicolinate reductase: dapB.
5) 2,3,4,5-Tetrahydrodipicolinate => N-Succinyl-2-L-amino-6-oxoheptanedioate. Succinyl-CoA + 2,3,4,5-Tetrahydrodipicolinate + H2O <=> CoA + N-Succinyl-2-L-amino-6-oxoheptanedioate (R04365, EC 2.3.1.117). Catalysed by 2,3,4,5-tetrahydropyridine-2,6-dicarboxylate N-succinyltransferase: dapD (N1037_00135).
6) N-Succinyl-2-L-amino-6-oxoheptanedioate <=> N-Succinyl-LL-2,6-diaminoheptanedioate. N-Succinyl-LL-2,6-diaminoheptanedioate + 2-Oxoglutarate <=> N-Succinyl-2-L-amino-6-oxoheptanedioate + L-Glutamate (R04475, EC 2.6.1.17). Catalysed by acetylornithine/N-succinyldiaminopimelate aminotransferase: N1037_16030.
7) N-Succinyl-LL-2,6-diaminoheptanedioate => LL-2,6-Diaminoheptanedioate. N-Succinyl-LL-2,6-diaminoheptanedioate + H2O <=> Succinate + LL-2,6-Diaminoheptanedioate (R02734, EC 3.5.1.18). Catalysed by succinyl-diaminopimelate desuccinylase: dapE (N1037_00165).
8) LL-2,6-Diaminoheptanedioate <=> meso-2,6-Diaminoheptanedioate (R02735, EC 5.1.1.7). Catalysed by diaminopimelate epimerase: dapF (N1037_01330).
9) meso-2,6-Diaminoheptanedioate => L-Lysine. meso-2,6-Diaminoheptanedioate <=> L-Lysine + CO2 (R00451, EC 4.1.1.20). Catalysed by diaminopimelate decarboxylase: lysA (N1037_04275).

[Further reactions]
N6-(L-1,3-Dicarboxypropyl)-L-lysine <=> L-Lysine. N6-(L-1,3-Dicarboxypropyl)-L-lysine + NAD+ + H2O <=> L-Lysine + 2-Oxoglutarate + NADH + H+ (R00715, EC 1.5.1.7). Catalysed by saccharopine dehydrogenase (NAD+, L-lysine forming): N1037_19420.
meso-2,6-Diaminoheptanedioate => UDP-N-acetylmuramoyl-L-alanyl-gamma-D-glutamyl-meso-2,6-diaminopimelate. ATP + UDP-N-acetylmuramoyl-L-alanyl-D-glutamate + meso-2,6-Diaminoheptanedioate <=> ADP + Orthophosphate + UDP-N-acetylmuramoyl-L-alanyl-gamma-D-glutamyl-meso-2,6-diaminopimelate (R02788, EC 6.3.2.13). Catalysed by UDP-N-acetylmuramoyl-L-alanyl-D-glutamate--2,6-diaminopimelate ligase: N1037_08950.
UDP-N-acetylmuramoyl-L-alanyl-gamma-D-glutamyl-meso-2,6-diaminopimelate => UDP-N-acetylmuramoyl-L-alanyl-D-glutamyl-6-carboxy-L-lysyl-D-alanyl-D-alanine. ATP + UDP-N-acetylmuramoyl-L-alanyl-gamma-D-glutamyl-meso-2,6-diaminopimelate + D-Alanyl-D-alanine <=> ADP + Orthophosphate + UDP-N-acetylmuramoyl-L-alanyl-D-glutamyl-6-carboxy-L-lysyl-D-alanyl-D-alanine (R04617, EC 6.3.2.10). Catalysed by UDP-N-acetylmuramoyl-tripeptide--D-alanyl-D-alanine ligase: murF (N1037_08955).
L-Homoserine <=> L-Aspartate 4-semialdehyde. L-Homoserine + NAD+ <=> L-Aspartate 4-semialdehyde + NADH + H+ (R01773, EC 1.1.1.3). Catalysed by homoserine dehydrogenase: N1037_08040.
L-Homoserine <=> L-Aspartate 4-semialdehyde. L-Homoserine + NADP+ <=> L-Aspartate 4-semialdehyde + NADPH + H+ (R01775, EC 1.1.1.3). Catalysed by homoserine dehydrogenase: N1037_08040.

This pathway is Lysine biosynthesis - Phaeobacter sp. G2.
KEGG pathway phae00300
Class: Metabolism > Amino acid metabolism

[Modules complete in this genome]
Lysine biosynthesis, succinyl-DAP pathway, aspartate => lysine (M00016)
